Pathway: Base excision repair - Turicibacter bilis
KEGG pathway tbb03410
Organism: Turicibacter bilis (Prokaryotes > Bacteria > other Bacillota > Turicibacter)
Derived from the reference map by orthology, which does not show that the pathway is active here.
Class: Genetic Information Processing > Replication and repair

Base excision repair (BER) is the predominant DNA damage repair pathway for the processing of small base lesions, derived from oxidation and alkylation damages. BER is normally defined as DNA repair initiated by lesion-specific DNA glycosylases and completed by either of the two sub-pathways: short-patch BER where only one nucleotide is replaced and long-patch BER where 2-13 nucleotides are replaced. Each sub-pathway of BER relies on the formation of protein complexes that assemble at the site of the DNA lesion and facilitate repair in a coordinated fashion. This process of complex formation appears to provide an increase in specificity and efficiency to the BER pathway, thereby facilitating the maintenance of genome integrity by preventing the accumulation of highly toxic repair intermediates.

Genes:
nth (J0J69_12840): endonuclease III [K10773; EC 3.2.2.-, 4.2.99.18]
J0J69_08570: uracil-DNA glycosylase [K03648; EC 3.2.2.27]
mutY (J0J69_09900): A/G-specific adenine glycosylase [K03575; EC 3.2.2.31]
mutM (J0J69_05430): DNA-formamidopyrimidine glycosylase [K10563; EC 3.2.2.23, 4.2.99.18]
J0J69_11150: DNA-3-methyladenine glycosylase I [K01246; EC 3.2.2.20]
xth (J0J69_01340): exodeoxyribonuclease III [K01142; EC 3.1.11.2]
J0J69_00330: deoxyribonuclease IV [K01151; EC 3.1.21.2]
polA (J0J69_05445): DNA polymerase I [K02335; EC 2.7.7.7]
recJ (J0J69_04675): single-stranded-DNA-specific exonuclease RecJ [K07462; EC 3.1.-.-]
ligA (J0J69_10590): NAD-dependent DNA ligase LigA [K01972; EC 6.5.1.2]
